Tricarboxylic acid cycle in Aeromonas diversa CDC 2478-85

Class: Carbohydrate metabolism. Proteins placed by automatic annotation (unreviewed entries).

Sub-pathway: isocitrate from oxaloacetate
Step 1 of 2: citrate synthase (unknown stereospecificity) (EC 2.3.3.16); citrate (Si)-synthase (EC 2.3.3.1). Genes: gltA (G114_16145, N9VHH8)
  oxaloacetate + acetyl-CoA + H2O = citrate + CoA + H(+) [RHEA:16845]
Step 1 of 2: citrate synthase (unknown stereospecificity) (EC 2.3.3.16); citrate (Si)-synthase (EC 2.3.3.1); 2-methylcitrate synthase (EC 2.3.3.5). Genes: G114_09970 (N9U193)
  oxaloacetate + acetyl-CoA + H2O = citrate + CoA + H(+) [RHEA:16845]
  propanoyl-CoA + oxaloacetate + H2O = (2S,3S)-2-methylcitrate + CoA + H(+) [RHEA:23780]
Step 2 of 2: aconitate hydratase (EC 4.2.1.3); 2-methylisocitrate dehydratase (EC 4.2.1.99). Genes: G114_03598 (N9VDB3)
  citrate = D-threo-isocitrate [RHEA:10336]
  (2S,3R)-3-hydroxybutane-1,2,3-tricarboxylate = 2-methyl-cis-aconitate + H2O [RHEA:17941]

Sub-pathway: succinate from succinyl-CoA (ligase route)
Step 1 of 1: succinate--CoA ligase (ADP-forming) (EC 6.2.1.5); succinate--CoA ligase (GDP-forming) (EC 6.2.1.4). Genes: sucD (G114_16185, N9TXL9), sucC (G114_16180, N9VGW1)
  succinate + ATP + CoA = succinyl-CoA + ADP + phosphate [RHEA:17661]
  GTP + succinate + CoA = succinyl-CoA + GDP + phosphate [RHEA:22120]

Sub-pathway: fumarate from succinate (eukaryal route)
Step 1 of 1: succinate dehydrogenase (EC 1.3.5.1). Genes: sdhA (G114_16160, N9TXL4)
  a quinone + succinate = fumarate + a quinol [RHEA:40523]

Sub-pathway: (S)-malate from fumarate
Step 1 of 1: fumarate hydratase (EC 4.2.1.2). Genes: fumC (G114_01789, N9VR10)
  (S)-malate = fumarate + H2O [RHEA:12460]

Not placed at a step:
Other members. Genes: G114_16155 (N9VGV6)
